Organism: Anser cygnoides. Proteins placed by automatic annotation (unreviewed entries).

Sub-pathway: UMP from uridine
Step 1 of 1: uridine/cytidine kinase (EC 2.7.1.48). Genes: ENSACDG00005013851.1 (A0A8B9EBC7)
  uridine + ATP = UMP + ADP + H(+) [RHEA:16825]
  cytidine + ATP = CMP + ADP + H(+) [RHEA:24674]
Step 1 of 1: uridine/cytidine kinase (EC 2.7.1.48). Genes: ENSACDG00005011687.1 (A0A8B9E8B8), ENSACDG00005014881.1 (A0A8B9EE03), ENSACDG00005013851.1 (A0A8B9EG36)
  cytidine + ATP = CMP + ADP + H(+) [RHEA:24674]
  uridine + ATP = UMP + ADP + H(+) [RHEA:16825]

Sub-pathway: uracil from uridine (phosphorylase route)
Step 1 of 1: uridine phosphorylase (EC 2.4.2.3); pyrimidine-nucleoside phosphorylase (EC 2.4.2.2). Genes: UPP1 (A0A8B9EA93)
  uridine + phosphate = alpha-D-ribose 1-phosphate + uracil [RHEA:24388]
Step 1 of 1: uridine phosphorylase (EC 2.4.2.3); pyrimidine-nucleoside phosphorylase (EC 2.4.2.2). Genes: ENSACDG00005017763.1 (A0A8B9EN14)
  uridine + phosphate = alpha-D-ribose 1-phosphate + uracil [RHEA:24388]
  2'-deoxyuridine + phosphate = 2-deoxy-alpha-D-ribose 1-phosphate + uracil [RHEA:22824]

Pathway: UMP biosynthesis via salvage pathway (pyrimidine metabolism) in Anser cygnoides.
